Phosphatidylglycerol biosynthesis in Oleispira antarctica RB-8

Class: Phospholipid metabolism. Proteins placed by automatic annotation (unreviewed entries).

Sub-pathway: phosphatidylglycerol from CDP-diacylglycerol
Step 2 of 2: phosphatidylglycerophosphatase (EC 3.1.3.27). Genes: pgpA (OLEAN_C36020, R4YUD0)
  a 1,2-diacyl-sn-glycero-3-phospho-(1'-sn-glycero-3'-phosphate) + H2O = a 1,2-diacyl-sn-glycero-3-phospho-(1'-sn-glycerol) + phosphate [RHEA:33751]
